Transport in Thermodesulfovibrio thiophilus DSM 17215
Subsystem of EMBL GEMs Thermodesulfovibrio thiophilus DSM 17215, a genome-scale metabolic model of Thermodesulfovibrio thiophilus DSM 17215. It holds 34 reactions and 18 genes.
The model file names no subsystems; reactions are grouped by the subsystem or pathway that their identifiers have in BiGG, VMH, KEGG or MetaCyc, so a group may be only a fragment of its pathway.

- H+ [extracellular space] + 2-Phosphoglycolate [extracellular space] ⇌ 2-Phosphoglycolate [cytosol] + H+ [cytosol]. 2 Phosphoglycolate transport inout via proton symport, no gene assigned.
- 4-Aminobenzoate [extracellular space] ⇌ 4-Aminobenzoate [cytosol]. 4 aminobenzoate extracellular to cytosol, no gene assigned.
- L-Arabinose [extracellular space] + H+ [extracellular space] ⇌ L-Arabinose [cytosol] + H+ [cytosol]. L-arabinose transport via proton symport, no gene assigned.
- L-Asparagine [extracellular space] + H+ [extracellular space] ⇌ L-Asparagine [cytosol] + H+ [cytosol]. L asparagine reversible transport via proton symport, no gene assigned.
- Cadmium [cytosol] + H+ [extracellular space] + Potassium [extracellular space] → H+ [cytosol] + Potassium [cytosol] + Cadmium [extracellular space]. Cadminum transport out via antiport, encoded by WP_051178622.1.
- ATP [cytosol] + Cu2+ [cytosol] + H2O [cytosol] → ADP [cytosol] + H+ [cytosol] + Phosphate [cytosol] + Cu2+ [extracellular space]. Copper export via ATPase (EC 3.6.3.4), encoded by WP_028844241.1.
- H+ [extracellular space] + D-Serine [extracellular space] ⇌ H+ [cytosol] + D-Serine [cytosol]. D-serine transport via proton symport, no gene assigned.
- ATP [cytosol] + H2O [cytosol] + Fe2+ [extracellular space] → ADP [cytosol] + Fe2+ [cytosol] + H+ [cytosol] + Phosphate [cytosol]. Iron (II) transport via ABC system, encoded by WP_028844432.1 or WP_028844532.1 or WP_028845405.1.
- ATP [cytosol] + H2O [cytosol] + Fe3+ [extracellular space] → ADP [cytosol] + Fe3+ [cytosol] + H+ [cytosol] + Phosphate [cytosol]. Iron (III) transport via ABC system (EC 3.6.3.30), encoded by WP_028845510.1 and WP_051179157.1 and WP_083962685.1.
- D-Glucuronate [extracellular space] + H+ [extracellular space] ⇌ D-Glucuronate [cytosol] + H+ [cytosol]. D-glucuronate transport via proton symport, reversible, no gene assigned.
- ATP [cytosol] + H2O [cytosol] + L-Glutamate [extracellular space] → ADP [cytosol] + L-Glutamate [cytosol] + H+ [cytosol] + Phosphate [cytosol]. L-glutamate transport via ABC system (EC 3.6.3.21), encoded by WP_028845134.1 and WP_038065793.1.
- Phosphate [cytosol] + Glycerol 3-phosphate [extracellular space] → Glycerol 3-phosphate [cytosol] + Phosphate [extracellular space]. Glycerol-3-phosphate : phosphate antiporter, no gene assigned.
- H+ [extracellular space] + Hexadecanoate (n-C16:0) [extracellular space] → H+ [cytosol] + Hexadecanoate (n-C16:0) [cytosol]. Hexadecanoate transport via proton symport, no gene assigned.
- H+ [extracellular space] + Myo-Inositol [extracellular space] ⇌ H+ [cytosol] + Myo-Inositol [cytosol]. Inositol transport in via proton symport, no gene assigned.
- L-Leucine [periplasm] + Sodium [periplasm] ⇌ L-Leucine [cytosol] + Sodium [cytosol]. L-leucine transport in via sodium symport, no gene assigned.
- L-Malate [extracellular space] + Sodium [extracellular space] → L-Malate [periplasm] + Sodium [periplasm]. Na+/malate symporter, encoded by WP_028844409.1.
- H+ [periplasm] + L-Malate [periplasm] ⇌ H+ [cytosol] + L-Malate [cytosol]. Malate transport via diffusion (periplasm to cytosol), no gene assigned.
- ATP [cytosol] + H2O [cytosol] + Maltoheptaose [extracellular space] → ADP [cytosol] + H+ [cytosol] + Maltoheptaose [cytosol] + Phosphate [cytosol]. MALTHPabc, no gene assigned.
- ATP [cytosol] + H2O [cytosol] + Maltohexaose [extracellular space] → ADP [cytosol] + H+ [cytosol] + Maltohexaose [cytosol] + Phosphate [cytosol]. Maltohexaose transport via ABC system, no gene assigned.
- H+ [extracellular space] + D-Mannose 1-phosphate [extracellular space] ⇌ H+ [cytosol] + D-Mannose 1-phosphate [cytosol]. MAN1P transport inout via proton symport, no gene assigned.
- ATP [cytosol] + H2O [cytosol] + Mn2+ [extracellular space] → ADP [cytosol] + H+ [cytosol] + Mn2+ [cytosol] + Phosphate [cytosol]. Manganese transport via ABC system (EC 3.6.3.35), encoded by WP_028844275.1.
- H+ [periplasm] + Undecaprenyl diphosphate galactose-rhamnose-mannose-abequose-acetyl [cytosol] → H+ [cytosol] + Undecaprenyl diphosphate galactose-rhamnose-mannose-abequose-acetyl [periplasm]. O-antigen unit (O5) translocase, no gene assigned.
- Undecaprenyl diphosphate galactose-rhamnose-mannose-abequose-acetyl [periplasm] → Undecaprenyl diphosphate galactose-rhamnose-mannose-abequose-acetyl [extracellular space]. O-antigen unit (O5) translocase, no gene assigned.
- H+ [periplasm] + Octadecanoate (n-C18:0) [periplasm] → H+ [cytosol] + Octadecanoate (n-C18:0) [cytosol]. Octadecanoate transport via proton symport, no gene assigned.
- ATP [cytosol] + H2O [cytosol] + Phosphate [extracellular space] → ADP [cytosol] + H+ [cytosol] + 2 Phosphate [cytosol]. Phosphate transport via ABC system (EC 3.6.3.27), encoded by WP_028845629.1 or (WP_028844788.1 and WP_028845628.1 and WP_028845629.1 and WP_083962702.1).
- Quinate [extracellular space] ⇌ Quinate [periplasm]. QUINtex, no gene assigned.
- H+ [extracellular space] + Sulfate [extracellular space] → H+ [cytosol] + Sulfate [cytosol]. Sulfate transport in via proton symport, encoded by WP_028844115.1.
- Sulfur [extracellular space] ⇌ Sulfur [cytosol]. Sulfur diffusion, spontaneous (no gene).
- H+ [extracellular space] + Thymine [extracellular space] ⇌ H+ [cytosol] + Thymine [cytosol]. Thymine transport inout via proton symport, no gene assigned.
- H+ [extracellular space] + Tetradecanoate (n-C14:0) [extracellular space] → H+ [cytosol] + Tetradecanoate (n-C14:0) [cytosol]. Tetradecanoate transport via proton symport, no gene assigned.
- H+ [periplasm] + Tetradecanoate (n-C14:0) [periplasm] → H+ [cytosol] + Tetradecanoate (n-C14:0) [cytosol]. Tetradecanoate transport via proton symport, no gene assigned.
- H+ [extracellular space] + Urate [extracellular space] ⇌ H+ [cytosol] + Urate [cytosol]. Urate permease, encoded by WP_028844642.1.
- Zinc [cytosol] + H+ [extracellular space] + Potassium [extracellular space] → H+ [cytosol] + Potassium [cytosol] + Zinc [extracellular space]. Zinc transport out via antiport, encoded by WP_051178622.1.
- ATP [cytosol] + H2O [cytosol] + Zinc [extracellular space] → ADP [cytosol] + H+ [cytosol] + Phosphate [cytosol] + Zinc [cytosol]. Zinc transport via ABC system (EC 3.6.3.5), encoded by WP_028844275.1.

Genes: WP_051178622.1, WP_028844241.1, WP_028844432.1, WP_028844532.1, WP_028845405.1, WP_028845510.1, WP_051179157.1, WP_083962685.1, WP_028845134.1, WP_038065793.1, WP_028844409.1, WP_028844275.1, WP_028845629.1, WP_028844788.1, WP_028845628.1, WP_083962702.1, WP_028844115.1, WP_028844642.1